Organism: Coffea canephora
Source: MapMan bin assignment (PLAZA 5.0)

Aminotransferase (3):
Cc05_g07600, Cc05_g07610, Cc05_g11710

Homogentisate dioxygenase (1):
Cc05_g11510

Maleylacetoacetate isomerase (4):
Cc02_g36720, Cc02_g36760, Cc02_g36750, Cc02_g36740

Fumarylacetoacetate hydrolase (1):
Cc09_g00910

MapMan bin: Amino acid metabolism > degradation > aromatic amino acid > tyrosine
Identifier: 4.2.8.4
Parent bin: Amino acid metabolism > degradation > aromatic amino acid
Child terms with annotated genes: Amino acid metabolism > degradation > aromatic amino acid > tyrosine > tyrosine aminotransferase (TAT) (3); Amino acid metabolism > degradation > aromatic amino acid > tyrosine > homogentisate dioxygenase (1); Amino acid metabolism > degradation > aromatic amino acid > tyrosine > maleylacetoacetate isomerase (4); Amino acid metabolism > degradation > aromatic amino acid > tyrosine > fumarylacetoacetate hydrolase (FAH) (1)
